Folate biosynthesis in Marinobacter daqiaonensis CGMCC 1 9167
Subsystem of EMBL GEMs Marinobacter daqiaonensis CGMCC 1 9167, a genome-scale metabolic model of Marinobacter daqiaonensis CGMCC 1 9167. It holds 3 reactions and 2 genes.
The model file names no subsystems; reactions are grouped by the subsystem or pathway that their identifiers have in BiGG, VMH, KEGG or MetaCyc, so a group may be only a fragment of its pathway.

reaction | equation | compartment | EC | gene rule | PMID
DHNPA_1: Dihydroneopterin aldolase | Dihydroneopterin => Glycolaldehyde + 2 Amino 4 hydroxy 6 hydroxymethyl 7 8 dihydropteridine | cytosol | - | - | -
DHPS: Dihydropteroate synthase | 4-Aminobenzoate + 2 Amino 4 hydroxy 6 hydroxymethyl 7 8 dihydropteridine => Dihydropteroate + H2O | cytosol | - | WP_092010512.1 | -
PABB | Chorismate + Ammonium => 4-amino-4-deoxychorismate + H2O | cytosol | 2.6.1.85 | WP_092008758.1 | -

Genes: WP_092010512.1, WP_092008758.1